Clusters of the STRING functional association network
Organism: Haloferax mediterranei ATCC 33500
Each line gives the genes, then the name.

rbcL, cof, gph-2, gph-3, gph-4 -> Phosphoglycolate phosphatase activity
HFX_RS14165, HFX_RS10295, HFX_RS10290, htlC, HFX_RS10280, HFX_RS10275 -> Mixed, incl. Domain of unknown function DUF4382, and GHMP kinases C terminal
HFX_RS00410, HFX_RS00995, HFX_RS01000, bcp, HFX_RS01800, nifUX, HFX_RS04310, HFX_RS08695, HFX_RS12865, hat7 -> Mixed, incl. Cell surface, and Peroxidase
HFX_RS00410, HFX_RS04310, HFX_RS08695, HFX_RS12865, hat7 -> Mixed, incl. Alkylhydroperoxidase AhpD core, and Acetyltransferase (GNAT) family
HFX_RS02865, HFX_RS02870, HFX_RS02875, HFX_RS02885, tadC, virB11 -> Mixed, incl. Type II secretion system (T2SS), protein F, and Type II/IV secretion system protein
thiQ, thiP, tppA, hcpH, hcp9, arsR-12, HFX_RS20610, HFX_RS08760, HFX_RS08765, HFX_RS08770, HFX_RS08775, sfuA, sfuB, sfuC, HFX_RS08795, gghA -> Mixed, incl. Transport-associated OB, type 2, and Amicyanin/Pseudoazurin
thiQ, thiP, tppA, HFX_RS08760, HFX_RS08765, HFX_RS08770, HFX_RS08775, sfuA, sfuB, sfuC, HFX_RS08795 -> Mixed, incl. Transport-associated OB, type 2, and Sulfur compound transport
HFX_RS08775, sfuA, sfuB, sfuC, HFX_RS08795 -> Mixed, incl. Transport-associated OB, type 2, and Glycosyltransferase RgtA/B/C/D-like
hcpH, hcp9, arsR-12, HFX_RS20610, gghA -> Amicyanin/Pseudoazurin, and IclR helix-turn-helix domain
HFX_RS02410, HFX_RS02415, HFX_RS02420, HFX_RS02425, trx_2, HFX_RS02435, petE, HFX_RS02695, HFX_RS03830, HFX_RS03840, HFX_RS03845, HFX_RS06065, HFX_RS06070, HFX_RS06075, HFX_RS06080, HFX_RS11845, panF, HFX_RS11835, HFX_RS11830, HFX_RS11825, pncA, cysT3, HFX_2339, HFX_2340, HFX_RS11805 -> Mostly uncharacterized, incl. SCO1/SenC, and Inorganic anion transmembrane transporter activity
HFX_RS02410, HFX_RS02415, HFX_RS02420, HFX_RS02425, trx_2, HFX_RS02435, petE, HFX_RS02695, HFX_RS03830, HFX_RS03840, HFX_RS03845, HFX_RS06065, HFX_RS06070, HFX_RS06075, HFX_RS06080 -> Mixed, incl. SCO1/SenC, and Redoxin
HFX_RS02410, HFX_RS02415, HFX_RS02420, HFX_RS02425, trx_2, HFX_RS02435, petE -> Mixed, incl. Redoxin, and SCO1/SenC
HFX_RS03830, HFX_RS03840, HFX_RS03845, HFX_RS06065, HFX_RS06070, HFX_RS06075, HFX_RS06080 -> Mixed, incl. SCO1/SenC, and Voltage-gated channel activity
HFX_RS11845, panF, HFX_RS11835, HFX_RS11830, HFX_RS11825, pncA, cysT3 -> Mixed, incl. Amphi-Trp domain, and Isochorismatase-like
HFX_RS05565, dsbD, trxA-2, dsbG, HFX_1254, HFX_RS06565, HFX_RS06570, adh7, HFX_RS08570, mscS-3, dacZ, HFX_RS08585, HFX_RS08830, HFX_RS08835, exsB, nrdG, ptpS, fcbC, HFX_RS08865, trxA9, dsbB2 -> Mixed, incl. Queuosine metabolic process, and Thioredoxin-like superfamily
HFX_RS05565, HFX_RS06565, HFX_RS06570, adh7, HFX_RS08830, HFX_RS08835, exsB, nrdG, ptpS, fcbC, HFX_RS08865 -> Mixed, incl. Queuosine metabolic process, and acyl-CoA hydrolase activity
exsB, nrdG, ptpS, fcbC, HFX_RS08865 -> Queuosine metabolic process, and acyl-CoA hydrolase activity
dsbD, trxA-2, dsbG, HFX_1254, HFX_RS08570, mscS-3, dacZ, HFX_RS08585, trxA9, dsbB2 -> Mixed, incl. Redoxin, and Oxygen binding
HFX_RS08570, mscS-3, dacZ, HFX_RS08585, trxA9 -> Mixed, incl. Oxygen binding, and Adenylate cyclase activity
dsbD, trxA-2, dsbG, HFX_1254, dsbB2 -> Mixed, incl. Redoxin, and Cytochrome complex assembly
hemD, cobA, hemC, hemL, hemB, cbiQ2, cbiO2, bioY, HFX_RS01105, mcm2, HFX_RS01115, HFX_RS01120, HFX_RS01125, HFX_RS01130, minD, HFX_RS02750, HFX_0567, cbiO, HFX_RS02760, cbiB, cobS, cobY, cobT, hisC1, cbiZ, hcaA1, fecB, troR, HFX_RS03820, lysE, fhuB, fhuC, fhuD, ftsZ3-2, HFX_RS05465, cbiX, HFX_RS06555, HFX_RS06560, HFX_RS07355, HFX_RS14280, txrB3, btuC, fepC, HFX_RS13730, hemA, cysG, mptA, HFX_RS11525, znuA, znuC, znuB, HFX_RS10260, HFX_RS09840, cobW1 -> Mixed, incl. Tetrapyrrole biosynthetic process, and ATP-binding cassette (ABC) transporter complex
hemD, cobA, hemC, hemL, hemB, cbiB, cobS, cobY, cobT, hisC1, cbiZ, hcaA1, fecB, troR, HFX_RS03820, lysE, fhuB, fhuC, fhuD, ftsZ3-2, HFX_RS05465, cbiX, HFX_RS06555, HFX_RS06560, HFX_RS07355, HFX_RS14280, txrB3, btuC, fepC, HFX_RS13730, hemA, cysG, mptA, HFX_RS11525, znuA, znuC, znuB, HFX_RS10260, HFX_RS09840, cobW1 -> Mixed, incl. Tetrapyrrole biosynthetic process, and ABC transporter, BtuC-like
hemD, cobA, hemC, hemL, hemB, cbiB, cobS, cobY, cobT, hisC1, cbiZ, hcaA1, fecB, fhuB, fhuC, fhuD, ftsZ3-2, HFX_RS05465, cbiX, HFX_RS06555, HFX_RS06560, HFX_RS14280, txrB3, btuC, fepC, HFX_RS13730, hemA, cysG, HFX_RS11525, HFX_RS09840 -> Mixed, incl. Tetrapyrrole biosynthetic process, and FecCD transport family
hemD, cobA, hemC, hemL, hemB, cbiB, cobS, cobY, cobT, hisC1, cbiZ, hcaA1, fecB, fhuB, fhuC, fhuD, ftsZ3-2, HFX_RS05465, cbiX, btuC, fepC, HFX_RS13730, hemA, cysG, HFX_RS11525 -> Tetrapyrrole biosynthetic process, and FecCD transport family
hemD, cobA, hemC, hemL, hemB, cbiB, cobS, cobY, cobT, hisC1, cbiZ, hcaA1, cbiX, HFX_RS13730, hemA, cysG, HFX_RS11525 -> Tetrapyrrole biosynthetic process
hemD, cobA, hemC, hemL, hemB, hemA -> Protoporphyrinogen IX metabolic process, and Tetrapyrrole methylase
cbiB, cobS, cobY, cobT, hisC1 -> Cobalamin metabolic process
fecB, fhuB, fhuC, fhuD, btuC, fepC -> Mixed, incl. FecCD transport family, and Cobalamin transport
HFX_RS06555, HFX_RS06560, HFX_RS14280, txrB3, HFX_RS09840 -> Mixed, incl. Protein autophosphorylation, and Acetyltransferase (GNAT) domain
troR, HFX_RS03820, lysE, HFX_RS07355, mptA, znuA, znuC, znuB, HFX_RS10260, cobW1 -> Mixed, incl. Transition metal ion transport, and Crp-type HTH domain
mptA, znuA, znuC, znuB, cobW1 -> Mixed, incl. Zinc ion transport, and GTP cyclohydrolase activity
cbiQ2, cbiO2, bioY, HFX_RS01105, mcm2, HFX_RS01115, HFX_RS01120, HFX_RS01125, HFX_RS01130, minD, HFX_RS02750, HFX_0567, cbiO, HFX_RS02760 -> Mixed, incl. Cobalt transport protein, and ABC transporter, CbiO/EcfA subunit
HFX_RS01105, mcm2, HFX_RS01115, HFX_RS01120, HFX_RS01125, HFX_RS01130, minD -> Mixed, incl. MCM domain, and Cytoplasmic side of plasma membrane
cbiQ2, cbiO2, bioY, HFX_RS02750, HFX_0567, cbiO, HFX_RS02760 -> Mixed, incl. Cobalt transport protein, and ABC transporter, CbiO/EcfA subunit
dps, HFX_RS08255, HFX_RS12115, HFX_RS12110, HFX_RS12105, HFX_RS12095, rad55, HFX_RS12085, HFX_RS09880, HFX_RS09380, spoVR, HFX_RS09370, prkA, prkA-2 -> Mixed, incl. PrkA AAA domain, and Ferritin-like
HFX_RS09380, spoVR, HFX_RS09370, prkA, prkA-2 -> Mixed, incl. PrkA AAA domain
HFX_RS12110, HFX_RS12105, HFX_RS12095, rad55, HFX_RS12085 -> Mixed, incl. NAD(P)-binding Rossmann-like domain, and KaiC domain
HFX_RS00855, htlD25, kinA2, minD, htlD, htr14, HFX_RS02165, htr18, htr15, HFX_RS02900, flaD, baeS, cheD, cheA1, cheY, flgB2, flgB3, kaiC1, fapE1, flaF, flaG, flaH, gspE3, fapJ, HFX_RS05980, HFX_RS05985, cheR, cheA, cheB, cheW1, cheY-2, htlD-3, baeS-2, bat-2, ark2, paaG-3, hemAT, oye2, baeS-3, baeS-4, HFX_RS13935, paaG-4, HFX_RS13025, htrVII, HFX_RS13015, arsR-16, HFX_RS13000, HFX_RS12735, htr18-2, HFX_RS11770, HFX_RS11175, cbs_4, htr, HFX_RS10940, boa-4, htr31, tar, rre-1, HFX_RS14665, tar-2 -> Signaling, and Cell projection
HFX_RS00855, htlD25, kinA2, minD, htlD, htr14, HFX_RS02165, htr18, htr15, HFX_RS02900, flaD, baeS, cheD, cheA1, cheY, flgB2, flgB3, kaiC1, fapE1, flaF, flaG, flaH, gspE3, fapJ, HFX_RS05980, HFX_RS05985, cheR, cheA, cheB, cheW1, cheY-2, htlD-3, baeS-2, bat-2, ark2, paaG-3, hemAT, oye2, baeS-3, baeS-4, HFX_RS13935, paaG-4, HFX_RS12735, htr18-2, HFX_RS11770, HFX_RS11175, cbs_4, htr, HFX_RS10940, boa-4, htr31, tar, rre-1, HFX_RS14665, tar-2 -> Signaling, and Cell projection
HFX_RS00855, htlD25, kinA2, htlD, htr14, htr18, htr15, HFX_RS02900, baeS, cheD, cheA1, cheY, HFX_RS05985, cheR, cheA, cheB, cheW1, cheY-2, htlD-3, baeS-2, bat-2, ark2, paaG-3, hemAT, oye2, baeS-3, baeS-4, HFX_RS13935, paaG-4, HFX_RS12735, htr18-2, HFX_RS11770, HFX_RS11175, cbs_4, htr, boa-4, htr31, tar, rre-1, HFX_RS14665, tar-2 -> Signaling, and Bacterial chemotaxis
